Pyridoxal 5'-phosphate biosynthesis in Gordonia amarae NBRC 15530

Class: Cofactor biosynthesis. Proteins placed by automatic annotation (unreviewed entries).

Member: pyridoxal 5'-phosphate synthase (glutamine hydrolyzing) (EC 4.3.3.6). Genes: pdxS (GOAMR_19_00280, G7GL66)
  aldehydo-D-ribose 5-phosphate + D-glyceraldehyde 3-phosphate + L-glutamine = pyridoxal 5'-phosphate + L-glutamate + phosphate + 3 H2O + H(+) [RHEA:31507]
Member: pyridoxal 5'-phosphate synthase (glutamine hydrolyzing) (EC 4.3.3.6); glutaminase (EC 3.5.1.2). Genes: pdxT (GOAMR_19_00330, G7GL71)
  aldehydo-D-ribose 5-phosphate + D-glyceraldehyde 3-phosphate + L-glutamine = pyridoxal 5'-phosphate + L-glutamate + phosphate + 3 H2O + H(+) [RHEA:31507]
  L-glutamine + H2O = L-glutamate + NH4(+) [RHEA:15889]
